# Phytohormone action > abscisic acid > perception and signalling > receptor activities > cytoplasm-localized receptor complex > receptor component PYL/RCAR

Organism: Daucus carota
Source: MapMan bin assignment (PLAZA 5.0)

Genes assigned to this bin (12):
- DCAR_004432
- DCAR_008659
- DCAR_008910
- DCAR_011851
- DCAR_014538
- DCAR_015362
- DCAR_018671
- DCAR_024964
- DCAR_025247
- DCAR_027708
- DCAR_028881
- DCAR_031777

Identifier: 11.1.2.1.1.1
Parent bin: Phytohormone action > abscisic acid > perception and signalling > receptor activities > cytoplasm-localized receptor complex
